Organism: Patagioenas fasciata monilis. Proteins placed by automatic annotation (unreviewed entries).

Other members. Genes: GK (AV530_012683, A0A1V4JBZ5), GK5 (AV530_005036, A0A1V4K3U8)

Pathway: glycerol degradation via glycerol kinase pathway (polyol metabolism) in Patagioenas fasciata monilis.
